Tetrahydrofolate interconversion in Thermogutta terrifontis

Class: One-carbon metabolism. Proteins placed by automatic annotation (unreviewed entries).

Member: glycine hydroxymethyltransferase (EC 2.1.2.1). Genes: glyA (THTE_4411, A0A286RM28)
  (6R)-5,10-methylene-5,6,7,8-tetrahydrofolate + glycine + H2O = (6S)-5,6,7,8-tetrahydrofolate + L-serine [RHEA:15481]
Member: methylenetetrahydrofolate reductase (NADH) (EC 1.5.1.54); methylenetetrahydrofolate reductase [NAD(P)H] (EC 1.5.1.20). Genes: THTE_2051 (A0A286RFC5)
  (6S)-5-methyl-5,6,7,8-tetrahydrofolate + NAD(+) = (6R)-5,10-methylene-5,6,7,8-tetrahydrofolate + NADH + H(+) [RHEA:19821]
Member: formate--tetrahydrofolate ligase (EC 6.3.4.3). Genes: fhs (THTE_1797, A0A286REK8)
  (6S)-5,6,7,8-tetrahydrofolate + formate + ATP = (6R)-10-formyltetrahydrofolate + ADP + phosphate [RHEA:20221]
Member: methylenetetrahydrofolate dehydrogenase (NADP(+)) (EC 1.5.1.5); methenyltetrahydrofolate cyclohydrolase (EC 3.5.4.9). Genes: folD (THTE_1611, A0A286RE52)
  (6R)-5,10-methylene-5,6,7,8-tetrahydrofolate + NADP(+) = (6R)-5,10-methenyltetrahydrofolate + NADPH [RHEA:22812]
  (6R)-5,10-methenyltetrahydrofolate + H2O = (6R)-10-formyltetrahydrofolate + H(+) [RHEA:23700]
Other members. Genes: THTE_0698 (A0A286RBG2)
